Fe-Mo cofactor biosynthesis in Geomonas silvestris

Class: Cofactor biosynthesis. Proteins placed by automatic annotation (unreviewed entries).

Other members. Genes: GMST_18830 (A0A6V8MHT8), nifEN (GMST_22670, A0A6V8MJ15), GMST_22740 (A0A6V8MJS8), GMST_37650 (A0A6V8MN56)
